Photosynthesis > photophosphorylation > photosystem II > assembly > assembly factor (Psb29)
Citrus clementina, MapMan bin assignment (PLAZA 5.0)

Identifier: 1.1.1.3.10
Parent bin: Photosynthesis > photophosphorylation > photosystem II > assembly

Genes assigned to this bin (1):
- LOC18050841 (protein THYLAKOID FORMATION1, chloroplastic)
